Psychrobacter_glaciei_S2_bc02__testmultiplegenomes_RAST_fbamodel_SEED_model (TheMEMOLab/SalmonMicrobialGenomeAtlas_SMGA): Pyrimidine metabolism
Organism: Psychrobacter glaciei
35 reactions and 29 genes.
The model file names no subsystems; reactions are grouped by the subsystem or pathway that their identifiers have in BiGG, VMH, KEGG or MetaCyc, so a group may be only a fragment of its pathway.

reaction | equation | compartment | EC | gene rule | PMID
rxn00364_c0: ATP:CMP phosphotransferase | ATP + CMP + H+ ⇌ ADP + CDP | cytosol_0 | 2.7.4.14, 2.7.4.25 | Psychrobacter_glaciei_S2_bc02__testmultiplegenomes.RAST.CDS.1072 | -
rxn06076_c0: 2'-Deoxycytidine diphosphate:oxidized-thioredoxin 2'-oxidoreductase | CDP + trdrd → H2O + dCDP + trdox | cytosol_0 | 1.17.4.1 | Psychrobacter_glaciei_S2_bc02__testmultiplegenomes.RAST.CDS.824 or (Psychrobacter_glaciei_S2_bc02__testmultiplegenomes.RAST.CDS.818 or Psychrobacter_glaciei_S2_bc02__testmultiplegenomes.RAST.CDS.817) | -
rxn01673_c0: ATP dCDP phosphotransferase | ATP + dCDP ⇌ ADP + dCTP | cytosol_0 | 2.7.4.6 | Psychrobacter_glaciei_S2_bc02__testmultiplegenomes.RAST.CDS.2874 | -
rxn01672_c0: dCTP aminohydrolase | H2O + H+ + dCTP → NH3 + dUTP | cytosol_0 | 3.5.4.13 | Psychrobacter_glaciei_S2_bc02__testmultiplegenomes.RAST.CDS.999 | -
rxn01678_c0: ATP dUDP phosphotransferase | ATP + dUDP ⇌ ADP + dUTP | cytosol_0 | 2.7.4.6 | Psychrobacter_glaciei_S2_bc02__testmultiplegenomes.RAST.CDS.2874 | -
rxn01519_c0: dUTP nucleotidohydrolase | H2O + dUTP → PPi + 2 H+ + dUMP | cytosol_0 | 3.6.1.19, 3.6.1.23 | Psychrobacter_glaciei_S2_bc02__testmultiplegenomes.RAST.CDS.2822 | -
rxn01517_c0: ATP dUMP phosphotransferase | ATP + H+ + dUMP ⇌ ADP + dUDP | cytosol_0 | 2.7.4.4, 2.7.4.9 | Psychrobacter_glaciei_S2_bc02__testmultiplegenomes.RAST.CDS.2623 or Psychrobacter_glaciei_S2_bc02__testmultiplegenomes.RAST.CDS.2202 | -
rxn01521_c0: 2 Deoxyuridine 5 monophosphate phosphohydrolase | H2O + dUMP → Phosphate + Deoxyuridine | cytosol_0 | 3.1.3.5 | Psychrobacter_glaciei_S2_bc02__testmultiplegenomes.RAST.CDS.2888 or Psychrobacter_glaciei_S2_bc02__testmultiplegenomes.RAST.CDS.2888 or (Psychrobacter_glaciei_S2_bc02__testmultiplegenomes.RAST.CDS.486 or Psychrobacter_glaciei_S2_bc02__testmultiplegenomes.RAST.CDS.1673) or Psychrobacter_glaciei_S2_bc02__testmultiplegenomes.RAST.CDS.2230 | -
rxn01520_c0: 5,10-Methylenetetrahydrofolate:dUMP C-methyltransferase | 5-10-Methylenetetrahydrofolate + dUMP → dTMP + Dihydrofolate | cytosol_0 | 2.1.1.45 | Psychrobacter_glaciei_S2_bc02__testmultiplegenomes.RAST.CDS.1746 | -
rxn01145_c0: Thymidylate 5'-phosphohydrolase | H2O + dTMP → Phosphate + Thymidine | cytosol_0 | 3.1.3.35, 3.1.3.5 | Psychrobacter_glaciei_S2_bc02__testmultiplegenomes.RAST.CDS.2230 or (Psychrobacter_glaciei_S2_bc02__testmultiplegenomes.RAST.CDS.1673 or Psychrobacter_glaciei_S2_bc02__testmultiplegenomes.RAST.CDS.486) or Psychrobacter_glaciei_S2_bc02__testmultiplegenomes.RAST.CDS.2888 | -
rxn01513_c0: ATP:dTMP phosphotransferase | ATP + H+ + dTMP ⇌ ADP + dTDP | cytosol_0 | 2.7.4.12, 2.7.4.13, 2.7.4.9 | Psychrobacter_glaciei_S2_bc02__testmultiplegenomes.RAST.CDS.2623 or Psychrobacter_glaciei_S2_bc02__testmultiplegenomes.RAST.CDS.2202 | -
rxn01512_c0: ATP dTDP phosphotransferase | ATP + dTDP ⇌ ADP + TTP | cytosol_0 | 2.7.4.6 | Psychrobacter_glaciei_S2_bc02__testmultiplegenomes.RAST.CDS.2874 | -
rxn01219_c0: ATP dCMP phosphotransferase | ATP + H+ + dCMP ⇌ ADP + dCDP | cytosol_0 | 2.7.4.14, 2.7.4.25 | Psychrobacter_glaciei_S2_bc02__testmultiplegenomes.RAST.CDS.1072 | -
rxn05289_c0: NADPH oxidized thioredoxin oxidoreductase | NADPH + H+ + trdox ⇌ NADP + trdrd | cytosol_0 | 1.6.4.5, 1.8.1.9 | Psychrobacter_glaciei_S2_bc02__testmultiplegenomes.RAST.CDS.2596 or Psychrobacter_glaciei_S2_bc02__testmultiplegenomes.RAST.CDS.2595 | -
rxn06075_c0: 2 Deoxyuridine 5 diphosphate oxidized thioredoxin 2 oxidoreductase | UDP + trdrd → H2O + dUDP + trdox | cytosol_0 | 1.17.4.1 | Psychrobacter_glaciei_S2_bc02__testmultiplegenomes.RAST.CDS.824 or (Psychrobacter_glaciei_S2_bc02__testmultiplegenomes.RAST.CDS.817 or Psychrobacter_glaciei_S2_bc02__testmultiplegenomes.RAST.CDS.818) | -
rxn00409_c0: ATP CDP phosphotransferase | ATP + CDP ⇌ ADP + CTP | cytosol_0 | 2.7.4.6 | Psychrobacter_glaciei_S2_bc02__testmultiplegenomes.RAST.CDS.2874 | -
rxn00407_c0: CTP aminohydrolase | H2O + CTP + H+ → NH3 + UTP | cytosol_0 | 3.5.4.13 | Psychrobacter_glaciei_S2_bc02__testmultiplegenomes.RAST.CDS.999 | -
rxn00463_c0: Uridine triphosphate pyrophosphohydrolase | H2O + UTP → PPi + 2 H+ + UMP | cytosol_0 | 3.6.1.19, 3.6.1.8 | Psychrobacter_glaciei_S2_bc02__testmultiplegenomes.RAST.CDS.2158 | -
rxn00708_c0: Uridine 5'-monophosphate phosphohydrolase | H2O + UMP → Phosphate + Uridine | cytosol_0 | 3.1.3.5 | Psychrobacter_glaciei_S2_bc02__testmultiplegenomes.RAST.CDS.2230 or (Psychrobacter_glaciei_S2_bc02__testmultiplegenomes.RAST.CDS.1673 or Psychrobacter_glaciei_S2_bc02__testmultiplegenomes.RAST.CDS.486) or Psychrobacter_glaciei_S2_bc02__testmultiplegenomes.RAST.CDS.2888 | -
rxn00119_c0: ATP UMP phosphotransferase | ATP + H+ + UMP ⇌ ADP + UDP | cytosol_0 | 2.7.4.14, 2.7.4.22, 2.7.4.4 | Psychrobacter_glaciei_S2_bc02__testmultiplegenomes.RAST.CDS.1123 | -
rxn00412_c0: UTP L glutamine amido ligase ADP forming | H2O + ATP + L-Glutamine + UTP → ADP + Phosphate + L-Glutamate + CTP + 2 H+ | cytosol_0 | 6.3.4.2 | Psychrobacter_glaciei_S2_bc02__testmultiplegenomes.RAST.CDS.1210 | -
rxn00367_c0: CTP diphosphohydrolase diphosphate forming | H2O + CTP → PPi + CMP + 2 H+ | cytosol_0 | 3.6.1.-, 3.6.1.65, 3.6.1.8 | Psychrobacter_glaciei_S2_bc02__testmultiplegenomes.RAST.CDS.2158 | -
rxn00410_c0: UTP:ammonia ligase(ADP-forming) | ATP + NH3 + UTP → ADP + Phosphate + CTP + 2 H+ | cytosol_0 | 6.3.4.2 | Psychrobacter_glaciei_S2_bc02__testmultiplegenomes.RAST.CDS.1210 | -
rxn00117_c0: ATP UDP phosphotransferase | ATP + UDP ⇌ ADP + UTP | cytosol_0 | 2.7.4.6 | Psychrobacter_glaciei_S2_bc02__testmultiplegenomes.RAST.CDS.2874 | -
rxn00107_c0: ATP 2 deoxy 5 hydroxymethylcytidine 5 diphosphate phosphotransferase | ATP + 2'-Deoxy-5-hydroxymethylcytidine-5'-diphosphate → ADP + 2'-Deoxy-5-hydroxymethylcytidine-5'-triphosphate | cytosol_0 | 2.7.4.6 | Psychrobacter_glaciei_S2_bc02__testmultiplegenomes.RAST.CDS.2874 | -
rxn01218_c0: 2'-Deoxycytidine 5'-monophosphate phosphohydrolase | H2O + dCMP → Phosphate + Deoxycytidine | cytosol_0 | 3.1.3.-, 3.1.3.5 | Psychrobacter_glaciei_S2_bc02__testmultiplegenomes.RAST.CDS.2888 or (Psychrobacter_glaciei_S2_bc02__testmultiplegenomes.RAST.CDS.486 or Psychrobacter_glaciei_S2_bc02__testmultiplegenomes.RAST.CDS.1673) or Psychrobacter_glaciei_S2_bc02__testmultiplegenomes.RAST.CDS.2230 | -
rxn01362_c0: Orotidine 5 phosphate diphosphate phospho alpha D ribosyl transferase | PRPP + Orotate → PPi + H+ + Orotidylic acid | cytosol_0 | 2.4.2.10 | Psychrobacter_glaciei_S2_bc02__testmultiplegenomes.RAST.CDS.1405 | -
rxn00710_c0: orotidine 5 phosphate carboxy lyase UMP forming | H+ + Orotidylic acid → CO2 + UMP | cytosol_0 | 4.1.1.23 | Psychrobacter_glaciei_S2_bc02__testmultiplegenomes.RAST.CDS.1068 | -
rxn01465_c0: (S)-Dihydroorotate amidohydrolase | H2O + S-Dihydroorotate ⇌ H+ + N-Carbamoyl-L-aspartate | cytosol_0 | 3.5.2.3 | Psychrobacter_glaciei_S2_bc02__testmultiplegenomes.RAST.CDS.2772 or Psychrobacter_glaciei_S2_bc02__testmultiplegenomes.RAST.CDS.1197 | -
rxn00363_c0: Cytidine-5'-monophosphate phosphohydrolase | H2O + CMP → Phosphate + Cytidine | cytosol_0 | 3.1.3.5, 3.1.3.91 | Psychrobacter_glaciei_S2_bc02__testmultiplegenomes.RAST.CDS.2230 or (Psychrobacter_glaciei_S2_bc02__testmultiplegenomes.RAST.CDS.486 or Psychrobacter_glaciei_S2_bc02__testmultiplegenomes.RAST.CDS.1673) or Psychrobacter_glaciei_S2_bc02__testmultiplegenomes.RAST.CDS.2888 | -
rxn00711_c0: UMP diphosphate phospho alpha D ribosyltransferase | Uracil + PRPP → PPi + H+ + UMP | cytosol_0 | 2.4.2.9 | Psychrobacter_glaciei_S2_bc02__testmultiplegenomes.RAST.CDS.1682 | -
rxn00714_c0: P1 P4 bis5 uridyl tetraphosphate uridylohydrolase | H2O + UppppU → UTP + H+ + UMP | cytosol_0 | 3.6.1.17 | Psychrobacter_glaciei_S2_bc02__testmultiplegenomes.RAST.CDS.735 | -
rxn00414_c0: hydrogen carbonate L glutamine amido ligase ADP forming carbamate phosphorylating | H2O + 2 ATP + L-Glutamine + H2CO3 → 2 ADP + Phosphate + L-Glutamate + 2 H+ + Carbamoylphosphate | cytosol_0 | 6.3.5.5 | Psychrobacter_glaciei_S2_bc02__testmultiplegenomes.RAST.CDS.861 and Psychrobacter_glaciei_S2_bc02__testmultiplegenomes.RAST.CDS.862 | -
rxn01018_c0: Carbamoyl-phosphate:L-aspartate carbamoyltransferase | L-Aspartate + Carbamoylphosphate → Phosphate + H+ + N-Carbamoyl-L-aspartate | cytosol_0 | 2.1.3.2 | Psychrobacter_glaciei_S2_bc02__testmultiplegenomes.RAST.CDS.2771 | -
rxn16149_c0: 3 hydroxypropionate NADP plus oxidoreductase | NADP + Hydracrylic acid ⇌ NADPH + H+ + 3-Oxopropanoate | cytosol_0 | 1.1.1.-, 1.1.1.298 | Psychrobacter_glaciei_S2_bc02__testmultiplegenomes.RAST.CDS.1683 | -